C21-steroid hormone metabolism in Ornithorhynchus anatinus

Class: Lipid metabolism. Proteins placed by automatic annotation (unreviewed entries).

Member: cholesterol monooxygenase (side-chain-cleaving) (EC 1.14.15.6). Genes: LOC114814661 (F6YU95)
  6 reduced [adrenodoxin] + cholesterol + 3 O2 + 6 H(+) = 4-methylpentanal + pregnenolone + 6 oxidized [adrenodoxin] + 4 H2O [RHEA:35739]
  2 reduced [adrenodoxin] + cholesterol + O2 + 2 H(+) = (22R)-hydroxycholesterol + 2 oxidized [adrenodoxin] + H2O [RHEA:34335]
  (20R,22R)-20,22-dihydroxycholesterol + 2 reduced [adrenodoxin] + O2 + 2 H(+) = 4-methylpentanal + pregnenolone + 2 oxidized [adrenodoxin] + 2 H2O [RHEA:34343]
Member: cholesterol monooxygenase (side-chain-cleaving) (EC 1.14.15.6). Genes: LOC100076626 (A0A6I8N2A1)
  6 reduced [adrenodoxin] + cholesterol + 3 O2 + 6 H(+) = 4-methylpentanal + pregnenolone + 6 oxidized [adrenodoxin] + 4 H2O [RHEA:35739]
  (20R,22R)-20,22-dihydroxycholesterol + 2 reduced [adrenodoxin] + O2 + 2 H(+) = 4-methylpentanal + pregnenolone + 2 oxidized [adrenodoxin] + 2 H2O [RHEA:34343]
  2 reduced [adrenodoxin] + cholesterol + O2 + 2 H(+) = (22R)-hydroxycholesterol + 2 oxidized [adrenodoxin] + H2O [RHEA:34335]
